Thiamine diphosphate biosynthesis in Brumicola nitratireducens FR1064

Class: Cofactor biosynthesis. Proteins placed by automatic annotation (unreviewed entries).

Sub-pathway: thiamine diphosphate from thiamine phosphate
Step 1 of 1: thiamine-phosphate kinase (EC 2.7.4.16). Genes: thiL (GNIT_1109, G4QG74)
  thiamine phosphate + ATP = thiamine diphosphate + ADP [RHEA:15913]
